CTP biosynthesis via salvage pathway in Fasciola gigantica

Class: Pyrimidine metabolism. Proteins placed by automatic annotation (unreviewed entries).

Sub-pathway: CTP from cytidine
Step 1 of 3: uridine/cytidine kinase (EC 2.7.1.48). Genes: FGIG_05179 (A0A504YL79)
  cytidine + ATP = CMP + ADP + H(+) [RHEA:24674]
  uridine + ATP = UMP + ADP + H(+) [RHEA:16825]
